A KEGG organism pathway
Organism: Peptacetobacter hiranonis (Prokaryotes > Bacteria > Clostridia > Peptacetobacter)
Genes are placed on KEGG's reference pathway by orthology. The organism may not use every step.

[Reactions]
- Indole-3-acetaldehyde => Indole-3-acetate. Indole-3-acetaldehyde + NAD+ + H2O <=> Indole-3-acetate + NADH + H+ (R02678, EC 1.2.1.3). Catalysed by aldehyde dehydrogenase (NAD+): alkH (KGNDJEFE_01720).
- 5-Hydroxyindoleacetaldehyde => 5-Hydroxyindoleacetate. 5-Hydroxyindoleacetaldehyde + NAD+ + H2O <=> 5-Hydroxyindoleacetate + H+ + NADH (R04903, EC 1.2.1.3). Catalysed by aldehyde dehydrogenase (NAD+): alkH.

The pathway described above: Tryptophan metabolism - Peptacetobacter hiranonis
KEGG pathway phx00380
Class: Metabolism > Amino acid metabolism
